Pathway: Citrate cycle (TCA cycle) - Thermosphaera chiliense
KEGG pathway tcs00020
Organism: Thermosphaera chiliense (Prokaryotes > Archaea > Thermoproteota > Thermosphaera)
Genes are placed on KEGG's reference pathway by orthology. The organism may not use every step.
Only part of this genome's gene assignments is listed here.
Class: Metabolism > Carbohydrate metabolism

## Reactions
  Enzyme N6-(dihydrolipoyl)lysine <=> Enzyme N6-(lipoyl)lysine. Enzyme N6-(dihydrolipoyl)lysine + NAD+ <=> Enzyme N6-(lipoyl)lysine + NADH + H+ (R07618, EC 1.8.1.4). Catalysed by dihydrolipoyl dehydrogenase: lpdA (IMZ38_05510).
  Succinyl-CoA <=> Succinate. ATP + Succinate + CoA <=> ADP + Orthophosphate + Succinyl-CoA (R00405, EC 6.2.1.5). Catalysed by succinyl-CoA synthetase alpha subunit: sucD (IMZ38_02835); succinyl-CoA synthetase beta subunit: sucC (IMZ38_02830).

## Modules complete in this genome
  Gluconeogenesis, oxaloacetate => fructose-6P (M00003)
